Organism: Ptilonorhynchus violaceus. Proteins placed by automatic annotation (unreviewed entries).

Sub-pathway: S-adenosylmethioninamine from S-adenosyl-L-methionine
Step 1 of 1: adenosylmethionine decarboxylase (EC 4.1.1.50). Genes: Amd1 (PTIVIO_R02480, A0A7K6BN49)
  S-adenosyl-L-methionine + H(+) = S-adenosyl 3-(methylsulfanyl)propylamine + CO2 [RHEA:15981]

Pathway: S-adenosylmethioninamine biosynthesis (amine and polyamine biosynthesis) in Ptilonorhynchus violaceus.
